Disease: Ritscher-Schinzel syndrome 2
Species: Mus musculus
Database: Rat Genome Database disease ontology annotations
Description: A Ritscher-Schinzel syndrome that has material basis in mutation in the CCDC22 gene on chromosome Xp11.
Identifier: DOID:0060572
Synonyms: CCDC22-RELATED CONDITION; RTSC2
Parent terms: is a Ritscher-Schinzel syndrome; is a X-linked recessive disease; is a intellectual disability
Evidence codes: ISO sequence orthology

Genes annotated directly (2):
- Ccdc22 (coiled-coil domain containing 22): ISO from OMIM; ISO from ClinVar PMID:21826058
- Dok7 (docking protein 7): ISO from ClinVar PMID:16917026
